Lipoprotein biosynthesis (N-acyl transfer) in Deefgea piscis

Class: Protein modification. Proteins placed by automatic annotation (unreviewed entries).

Member: apolipoprotein N-acyltransferase (EC 2.3.1.269). Genes: lnt (HQN60_08380, A0A6M8STG2)
  N-terminal S-1,2-diacyl-sn-glyceryl-L-cysteinyl-[lipoprotein] + a glycerophospholipid = N-acyl-S-1,2-diacyl-sn-glyceryl-L-cysteinyl-[lipoprotein] + a 2-acyl-sn-glycero-3-phospholipid + H(+) [RHEA:48228]
